# RNA polymerase - Borreliella valaisiana
KEGG pathway bvt03020
Organism: Borreliella valaisiana (Prokaryotes > Bacteria > Spirochaetota > Borreliella)
Derived from the reference map by orthology, which does not show that the pathway is active here.
Class: Genetic Information Processing > Transcription

[Genes]
- P613_01950: DNA-directed RNA polymerase subunit beta [K03043; EC 2.7.7.6]
- P613_01945: DNA-directed RNA polymerase subunit beta' [K03046; EC 2.7.7.6]
- P613_02555: DNA-directed RNA polymerase subunit alpha [K03040; EC 2.7.7.6]
